Organism: Phyllostachys edulis
Source: MapMan bin assignment (PLAZA 5.0)

Chaperone (2):
PH02Gene20763 PH02Gene30490

Chaperone (1):
PH02Gene39548

Chaperone (8):
PH02Gene07961, PH02Gene08473, PH02Gene14639, PH02Gene26683, PH02Gene43534, PH02Gene45428, PH02Gene46718, PH02Gene49719

MapMan bin: Cellular respiration > oxidative phosphorylation > ATP synthase complex > assembly
Identifier: 2.4.6.3
Parent bin: Cellular respiration > oxidative phosphorylation > ATP synthase complex
Child terms with annotated genes: Cellular respiration > oxidative phosphorylation > ATP synthase complex > assembly > chaperone (ATP10) (2); Cellular respiration > oxidative phosphorylation > ATP synthase complex > assembly > chaperone (ATP11) (1); Cellular respiration > oxidative phosphorylation > ATP synthase complex > assembly > chaperone (ATP12) (8)
